Vitamins and Cofactor Biosynthesis in Chromohalobacter japonicus CJ
Subsystem of EMBL GEMs Chromohalobacter japonicus CJ, a genome-scale metabolic model of Chromohalobacter japonicus CJ. It holds 6 reactions and 4 genes.
The model file names no subsystems; reactions are grouped by the subsystem or pathway that their identifiers have in BiGG, VMH, KEGG or MetaCyc, so a group may be only a fragment of its pathway.

- CoA + H2O => 2 H+ + Pantetheine 4'-phosphate + Adenosine 3',5'-bisphosphate in the cytosol. Acyl Carrier Protein Synthase (EC 3.6.1.-), encoded by WP_040242576.1.
- 4-Amino-5-hydroxymethyl-2-methylpyrimidine + CTP => 4-Amino-2-methyl-5-phosphomethylpyrimidine + CDP + H+ in the cytosol. Hydroxymethylpyrimidine kinase (CTP), encoded by WP_040240447.1.
- 4-Amino-5-hydroxymethyl-2-methylpyrimidine + UTP => 4-Amino-2-methyl-5-phosphomethylpyrimidine + H+ + UDP in the cytosol. Hydroxymethylpyrimidine kinase (UTP), encoded by WP_040240447.1.
- 4-Amino-5-hydroxymethyl-2-methylpyrimidine + GTP => 4-Amino-2-methyl-5-phosphomethylpyrimidine + GDP + H+ in the cytosol. Hydroxymethylpyrimidine kinase (GTP), encoded by WP_040240447.1.
- D-4'-Phosphopantothenate + CTP + L-Cysteine => N-((R)-4-Phosphopantothenoyl)-L-cysteine + CDP + H+ + Phosphate in the cytosol. Phosphopantothenate-cysteine ligase (EC 6.3.2.5), encoded by WP_040243083.1.
- 3 FAD + Protoporphyrinogen IX => 3 FADH2 + Protoporphyrin in the cytosol. Protoporphyrinogen oxidase (anaerobic, FAD), encoded by WP_052445158.1.

Genes: WP_040242576.1, WP_040240447.1, WP_040243083.1, WP_052445158.1